Organism: Lotus japonicus
Source: MapMan bin assignment (MapMan store resource 543)

Genes assigned to this bin (1):
- lotjagi3g1v0277400

MapMan bin: RNA processing > RNA modification > RNA 5'-end processing > RNA-dependent RNase P complex > component RPP30/POP2
Identifier: 16.2.1.2.2
Parent bin: RNA processing > RNA modification > RNA 5'-end processing > RNA-dependent RNase P complex
